Organism: Cupriavidus necator H16. Proteins placed by automatic annotation (unreviewed entries).

Sub-pathway: (R)-lactate from methylglyoxal
Step 1 of 2: lactoylglutathione lyase (EC 4.4.1.5). Genes: gloA1 (H16_A0517, Q0KEA4)
  (R)-S-lactoylglutathione = methylglyoxal + glutathione [RHEA:19069]
Step 2 of 2: hydroxyacylglutathione hydrolase (EC 3.1.2.6). Genes: gloB2 (H16_A2464, Q0K8W8)
  an S-(2-hydroxyacyl)glutathione + H2O = a 2-hydroxy carboxylate + glutathione + H(+) [RHEA:21864]

Pathway: methylglyoxal degradation (secondary metabolite metabolism) in Cupriavidus necator H16.
